Pyridoxal 5'-phosphate biosynthesis in Halosimplex carlsbadense 2-9-1

Class: Cofactor biosynthesis. Proteins placed by automatic annotation (unreviewed entries).

Member: pyridoxal 5'-phosphate synthase (glutamine hydrolyzing) (EC 4.3.3.6). Genes: pdxS (C475_14648, M0CJX5)
  aldehydo-D-ribose 5-phosphate + D-glyceraldehyde 3-phosphate + L-glutamine = pyridoxal 5'-phosphate + L-glutamate + phosphate + 3 H2O + H(+) [RHEA:31507]
Member: pyridoxal 5'-phosphate synthase (glutamine hydrolyzing) (EC 4.3.3.6); glutaminase (EC 3.5.1.2). Genes: pdxT (C475_07906, M0CWL3)
  aldehydo-D-ribose 5-phosphate + D-glyceraldehyde 3-phosphate + L-glutamine = pyridoxal 5'-phosphate + L-glutamate + phosphate + 3 H2O + H(+) [RHEA:31507]
  L-glutamine + H2O = L-glutamate + NH4(+) [RHEA:15889]
